Organism: Canis lupus familiaris

Receptors in cell-cell communication lists:
FLRT1: listed by ConnectomeDB2025; inferred from the human pair; PMID 26633812
FLRT2: listed by ConnectomeDB2025; inferred from the human pair; PMID 21673655, 26633812
FLRT3: listed by ConnectomeDB2025; inferred from the human pair; PMID 26633812

Ligand: UNC5D